AGORA2 Cardiobacterium valvarum F0432: Starch and sucrose metabolism
Organism: Cardiobacterium valvarum F0432
6 reactions and 5 genes.

1. beta-fructofuranosidase (FFSD), EC 3.2.1.26
   H2O + Sucrose 6-phosphate -> D-Fructose + D-Glucose 6-phosphate  (cytosol)
   Genes: HMPREF9080_RS02905
   MetaNetX MNXR82862

2. glycogen synthase (ADPGlc) (GLCS1), EC 2.4.1.21
   ADP alpha-D-glucoside(2-) -> ADP + Glycogen + H+  (cytosol)
   Genes: HMPREF9080_RS08210
   MetaNetX MNXR80378

3. Alpha-Glucosidase (MALT), EC 3.2.1.20
   H2O + Maltose -> 2 D-glucose  (cytosol)
   Genes: HMPREF9080_RS09020
   KEGG R00028; MetaNetX MNXR101350

4. Maltose phosphorylase (MLTP4), EC 2.4.1.8
   Maltose + phosphate <-> beta D-Glucose 1-phosphate + D-glucose  (cytosol)
   Genes: HMPREF9080_RS08015 and HMPREF9080_RS08015
   MetaNetX MNXR93724

5. alpha,alpha-Trehalose:orthophosphate beta-D-glucosyltransferase (TREGLUDR2), EC 2.4.1.64
   phosphate + Trehalose <-> beta D-Glucose 1-phosphate + D-glucose  (cytosol)
   Genes: HMPREF9080_RS08015 and HMPREF9080_RS08015
   MetaNetX MNXR93767

6. trehalose-6-phosphate hydrolase (TRE6PH), EC 3.2.1.93
   H2O + alpha,alpha-Trehalose 6-phosphate -> D-Glucose 6-phosphate + D-glucose  (cytosol)
   Genes: HMPREF9080_RS00090
   MetaNetX MNXR93690

Genes: HMPREF9080_RS02905, HMPREF9080_RS08210, HMPREF9080_RS09020, HMPREF9080_RS08015, HMPREF9080_RS00090